A KEGG organism pathway
Organism: Halichoeres trimaculatus (threespot wrasse) (Eukaryotes > Animals > Fishes > other Teleostei)
Projected from a reference pathway through KEGG orthologs, so not all of it need apply to this organism.
Only part of this genome's gene assignments is listed here.

Reaction sequence 1:
Step 1: GTP => Formamidopyrimidine nucleoside triphosphate. GTP + H2O <=> Formamidopyrimidine nucleoside triphosphate (R00428, EC 3.5.4.16). Catalysed by GTP cyclohydrolase IA: gch2 (141785324), gch1 (141788030).
Step 2: Formamidopyrimidine nucleoside triphosphate => 2,5-Diaminopyrimidine nucleoside triphosphate. Formamidopyrimidine nucleoside triphosphate + H2O <=> 2,5-Diaminopyrimidine nucleoside triphosphate + Formate (R05046, EC 3.5.4.16). Catalysed by GTP cyclohydrolase IA: gch2, gch1.
Step 3: 2,5-Diaminopyrimidine nucleoside triphosphate <=> 2,5-Diamino-6-(5'-triphosphoryl-3',4'-trihydroxy-2'-oxopentyl)-amino-4-oxopyrimidine (R05048, EC 3.5.4.16). Catalysed by GTP cyclohydrolase IA: gch2, gch1.
Step 4: 2,5-Diamino-6-(5'-triphosphoryl-3',4'-trihydroxy-2'-oxopentyl)-amino-4-oxopyrimidine => 7,8-Dihydroneopterin 3'-triphosphate. 7,8-Dihydroneopterin 3'-triphosphate + H2O <=> 2,5-Diamino-6-(5'-triphosphoryl-3',4'-trihydroxy-2'-oxopentyl)-amino-4-oxopyrimidine (R04639, EC 3.5.4.16). Catalysed by GTP cyclohydrolase IA: gch2, gch1.
Step 5: 7,8-Dihydroneopterin 3'-triphosphate => 6-Pyruvoyltetrahydropterin. 7,8-Dihydroneopterin 3'-triphosphate <=> 6-Pyruvoyltetrahydropterin + Triphosphate (R04286, EC 4.2.3.12). Catalysed by 6-pyruvoyltetrahydropterin/6-carboxytetrahydropterin synthase: pts (141785083).
Step 6: 6-Pyruvoyltetrahydropterin => Tetrahydrobiopterin. Tetrahydrobiopterin + 2 NADP+ <=> 6-Pyruvoyltetrahydropterin + 2 NADPH + 2 H+ (R08208, EC 1.1.1.153). Catalysed by sepiapterin reductase: spra (141805394).

Reaction sequence 2:
Step 1: GTP => (8S)-3',8-Cyclo-7,8-dihydroguanosine 5'-triphosphate. GTP + S-Adenosyl-L-methionine + Reduced acceptor <=> (8S)-3',8-Cyclo-7,8-dihydroguanosine 5'-triphosphate + 5'-Deoxyadenosine + L-Methionine + Acceptor (R09394, EC 4.1.99.22). Catalysed by GTP 3',8-cyclase / cyclic pyranopterin monophosphate synthase: mocs1 (141807004).
Step 2: (8S)-3',8-Cyclo-7,8-dihydroguanosine 5'-triphosphate => Precursor Z. (8S)-3',8-Cyclo-7,8-dihydroguanosine 5'-triphosphate + H2O <=> Precursor Z + Diphosphate (R11372, EC 4.6.1.17). Catalysed by GTP 3',8-cyclase / cyclic pyranopterin monophosphate synthase: mocs1.
Step 3: Precursor Z => Molybdopterin. Precursor Z + 2 Thiocarboxy-[sulfur-carrier protein] <=> Molybdopterin + 2 Sulfur-carrier protein (R09395, EC 2.8.1.12). Catalysed by molybdopterin synthase catalytic subunit: 141805582.
Step 4: Molybdopterin => Adenylated molybdopterin. ATP + Molybdopterin <=> Diphosphate + Adenylated molybdopterin (R09726, EC 2.7.7.75). Catalysed by gephyrin: gphnb (141801611), gphna (141806378).
Step 5: Adenylated molybdopterin => Molybdoenzyme molybdenum cofactor. Adenylated molybdopterin + Molybdate <=> Molybdoenzyme molybdenum cofactor + AMP + H2O (R09735, EC 2.10.1.1). Catalysed by gephyrin: gphnb, gphna.

Reaction sequence 3 (genes listed for only part of it):
Step 1: GTP => Formamidopyrimidine nucleoside triphosphate. Reaction R00428 (gch2, gch1), as in step 1 of reaction sequence 1.
Step 2: Formamidopyrimidine nucleoside triphosphate => 2,5-Diaminopyrimidine nucleoside triphosphate. Reaction R05046 (gch2, gch1), as in step 2 of reaction sequence 1.
Step 3: 2,5-Diaminopyrimidine nucleoside triphosphate => 2,5-Diamino-6-(5'-triphosphoryl-3',4'-trihydroxy-2'-oxopentyl)-amino-4-oxopyrimidine. Reaction R05048 (gch2, gch1), as in step 3 of reaction sequence 1.
Step 4: 2,5-Diamino-6-(5'-triphosphoryl-3',4'-trihydroxy-2'-oxopentyl)-amino-4-oxopyrimidine => 7,8-Dihydroneopterin 3'-triphosphate. Reaction R04639 (gch2, gch1), as in step 4 of reaction sequence 1.
Step 5: 7,8-Dihydroneopterin 3'-triphosphate => Dihydroneopterin phosphate. Reaction R04638.
Step 6: Dihydroneopterin phosphate => 7,8-Dihydroneopterin. Reaction R04621.
- Alternative to steps 5-6: 7,8-Dihydroneopterin 3'-triphosphate => 7,8-Dihydroneopterin. 7,8-Dihydroneopterin 3'-triphosphate + 3 H2O <=> 7,8-Dihydroneopterin + 3 Orthophosphate (R04620, EC 3.1.3.1). Catalysed by alkaline phosphatase: alpi.1 (141789035), alpi.2 (141789053), alpl (141795113), alp3 (141797793).
Step 7: 7,8-Dihydroneopterin => 6-(Hydroxymethyl)-7,8-dihydropterin. Reaction R03504.
Step 8: 6-(Hydroxymethyl)-7,8-dihydropterin => 6-Hydroxymethyl-7,8-dihydropterin diphosphate. Reaction R03503.
Step 9: From the product of step 7: 6-(Hydroxymethyl)-7,8-dihydropterin => Dihydropteroate. Reaction R03066.
Step 10: From the product of step 8: 6-Hydroxymethyl-7,8-dihydropterin diphosphate => Dihydropteroate. Reaction R03067.
Step 11: Dihydropteroate => Dihydrofolate. ATP + Dihydropteroate + L-Glutamate <=> ADP + Orthophosphate + Dihydrofolate (R02237, EC 6.3.2.17). Catalysed by folylpolyglutamate synthase: fpgs (141805282).
Step 12: Dihydrofolate <=> Tetrahydrofolate. Tetrahydrofolate + NAD+ <=> Dihydrofolate + NADH + H+ (R00936, EC 1.5.1.3). Catalysed by dihydrofolate reductase: dhfr (141793571), 141796005. Alternatively: Tetrahydrofolate + NADP+ <=> Dihydrofolate + NADPH + H+ (R00939, EC 1.5.1.3). Catalysed by dihydrofolate reductase: dhfr, 141796005.

Further reactions:
- 7,8-Dihydroneopterin 3'-triphosphate => 6-Carboxy-5,6,7,8-tetrahydropterin. 7,8-Dihydroneopterin 3'-triphosphate + H2O <=> 6-Carboxy-5,6,7,8-tetrahydropterin + Acetaldehyde + Triphosphate (R09959, EC 4.1.2.50). Catalysed by 6-pyruvoyltetrahydropterin/6-carboxytetrahydropterin synthase: pts.
- Dihydrofolate <=> Folate. Dihydrofolate + NAD+ <=> Folate + NADH + H+ (R02235, EC 1.5.1.3). Catalysed by dihydrofolate reductase: dhfr, 141796005.
- Folate => Tetrahydrofolate. Tetrahydrofolate + 2 NAD+ <=> Folate + 2 NADH + 2 H+ (R00937, EC 1.5.1.3). Catalysed by dihydrofolate reductase: dhfr, 141796005.
- Tetrahydrofolate <=> THF-L-glutamate. ATP + Tetrahydrofolate + L-Glutamate <=> ADP + Orthophosphate + THF-L-glutamate (R00942, EC 6.3.2.17). Catalysed by folylpolyglutamate synthase: fpgs.
- Folate => Tetrahydrofolate. Tetrahydrofolate + 2 NADP+ <=> Folate + 2 NADPH + 2 H+ (R00940, EC 1.5.1.3). Catalysed by dihydrofolate reductase: dhfr, 141796005.
- Dihydrofolate <=> Folate. Dihydrofolate + NADP+ <=> Folate + NADPH + H+ (R02236, EC 1.5.1.3). Catalysed by dihydrofolate reductase: dhfr, 141796005.
- 6-Pyruvoyltetrahydropterin => 6-Lactoyl-5,6,7,8-tetrahydropterin. 6-Lactoyl-5,6,7,8-tetrahydropterin + NADP+ <=> 6-Pyruvoyltetrahydropterin + NADPH + H+ (R04285, EC 1.1.1.184, 1.1.1.21). Catalysed by aldehyde reductase: 141810343; carbonyl reductase 1: cbr1 (141794863).
- 6-Lactoyl-5,6,7,8-tetrahydropterin => Tetrahydrobiopterin. Tetrahydrobiopterin + NADP+ <=> 6-Lactoyl-5,6,7,8-tetrahydropterin + NADPH + H+ (R01813, EC 1.1.1.153). Catalysed by sepiapterin reductase: spra.
- Tetrahydrobiopterin => 4a-Hydroxytetrahydrobiopterin. L-Phenylalanine + Tetrahydrobiopterin + Oxygen <=> L-Tyrosine + 4a-Hydroxytetrahydrobiopterin (R07211, EC 1.14.16.1). Catalysed by phenylalanine-4-hydroxylase: pah (141810493).
- 4a-Hydroxytetrahydrobiopterin => Dihydrobiopterin. 4a-Hydroxytetrahydrobiopterin <=> Dihydrobiopterin + H2O (R04734, EC 4.2.1.96). Catalysed by 4a-hydroxytetrahydrobiopterin dehydratase: 141791951, pcbd1 (141795292).
- Dihydrobiopterin <=> Tetrahydrobiopterin. Dihydrobiopterin + NADH + H+ <=> Tetrahydrobiopterin + NAD+ (R01793, EC 1.5.1.34). Catalysed by dihydropteridine reductase: qdpra (141793030).
- Tetrahydrobiopterin => 4a-Hydroxytetrahydrobiopterin. L-Tyrosine + Tetrahydrobiopterin + Oxygen <=> 3,4-Dihydroxy-L-phenylalanine + 4a-Hydroxytetrahydrobiopterin (R07212, EC 1.14.16.2). Catalysed by tyrosine 3-monooxygenase: th (141796368), th2 (141810494).
- Tetrahydrobiopterin => 4a-Hydroxytetrahydrobiopterin. L-Tryptophan + Tetrahydrobiopterin + Oxygen <=> 5-Hydroxy-L-tryptophan + 4a-Hydroxytetrahydrobiopterin (R07213, EC 1.14.16.4). Catalysed by tryptophan 5-monooxygenase: tph2 (141786652), tph1a (141796992).
- Dihydrobiopterin <=> Tetrahydrobiopterin. Dihydrobiopterin + NADPH + H+ <=> Tetrahydrobiopterin + NADP+ (R01794, EC 1.5.1.34). Catalysed by dihydropteridine reductase: qdpra.
- 7,8-Dihydrobiopterin => Tetrahydrobiopterin. Tetrahydrobiopterin + NADP+ <=> 7,8-Dihydrobiopterin + NADPH + H+ (R11765, EC 1.5.1.3). Catalysed by dihydrofolate reductase: dhfr, 141796005.
- Sepiapterin => 7,8-Dihydrobiopterin. 7,8-Dihydrobiopterin + NADP+ <=> Sepiapterin + NADPH + H+ (R02975, EC 1.1.1.153, 1.1.1.184). Catalysed by sepiapterin reductase: spra; carbonyl reductase 1: cbr1.
- 6-Pyruvoyltetrahydropterin => 6-(1'-Hydroxy-2'-oxopropyl)-tetrahydropterin. 6-(1'-Hydroxy-2'-oxopropyl)-tetrahydropterin + NADP+ <=> 6-Pyruvoyltetrahydropterin + NADPH + H+ (R11763, EC 1.1.1.153). Catalysed by sepiapterin reductase: spra.
- 6-(1'-Hydroxy-2'-oxopropyl)-tetrahydropterin => Tetrahydrobiopterin. Tetrahydrobiopterin + NADP+ <=> 6-(1'-Hydroxy-2'-oxopropyl)-tetrahydropterin + NADPH + H+ (R11764, EC 1.1.1.21). Catalysed by aldehyde reductase: 141810343.
- Molybdoenzyme molybdenum cofactor => Thio-molybdenum cofactor. Molybdoenzyme molybdenum cofactor + L-Cysteine + Reduced acceptor + H+ <=> Thio-molybdenum cofactor + L-Alanine + H2O + Acceptor (R11583, EC 2.8.1.9). Catalysed by molybdenum cofactor sulfurtransferase: mocos (141794697).
- THF-polyglutamate <=> THF-polyglutamate. ATP + THF-polyglutamate(n) + L-Glutamate <=> ADP + Orthophosphate + THF-polyglutamate(n+1) (R04241, EC 6.3.2.17). Catalysed by folylpolyglutamate synthase: fpgs.
- THF-polyglutamate => Tetrahydrofolate. THF-polyglutamate + (n-1) H2O <=> Tetrahydrofolate + (n-1) L-Glutamate (R04242, EC 3.4.19.9). Catalysed by gamma-glutamyl hydrolase: ggh (141807554).

The pathway described above: Folate biosynthesis - Halichoeres trimaculatus (threespot wrasse)
KEGG pathway htc00790
Class: Metabolism > Metabolism of cofactors and vitamins

Modules complete in this genome:
- Tetrahydrobiopterin biosynthesis, GTP => BH4 (M00842)
- Molybdenum cofactor biosynthesis, GTP => molybdenum cofactor (M00880)
